# Haao
Organism: Mus musculus (translated from human by orthology)
Identifier: Q78JT3
Protein name: 3-hydroxyanthranilate 3,4-dioxygenase

Regulation collected from pathway and interaction resources:
1. Tp73 (Tumor protein p73) regulates transcription of Haao [HTRIdb; PMID 21245298]
2. Binding partners, no direction known: Gad1 [HPRD, HuRI, IntAct, SPIKE; PMID 16189514, 25416956, 31515488, 32296183]